MapMan bin: Coenzyme metabolism > tetrapyrrole biosynthesis > protoporphyrin IX formation > protoporphyrinogen IX oxidase
Species: Beta vulgaris subsp. vulgaris
Database: MapMan bin assignment (MapMan store resource 534)
Identifier: 7.12.4.3
Parent bin: Coenzyme metabolism > tetrapyrrole biosynthesis > protoporphyrin IX formation

Genes assigned to this bin (1):
- bv2_045530_egci
